Organism: Xanthomarina gelatinilytica. Proteins placed by automatic annotation (unreviewed entries).

Sub-pathway: L-tryptophan from chorismate
Step 2 of 5: anthranilate phosphoribosyltransferase (EC 2.4.2.18). Genes: trpD (D778_00251, M7MIH7)
  N-(5-phospho-beta-D-ribosyl)anthranilate + diphosphate = 5-phospho-alpha-D-ribose 1-diphosphate + anthranilate [RHEA:11768]
Step 3 of 5: phosphoribosylanthranilate isomerase (EC 5.3.1.24). Genes: trpF (D778_00253, M7N8V2)
  N-(5-phospho-beta-D-ribosyl)anthranilate = 1-(2-carboxyphenylamino)-1-deoxy-D-ribulose 5-phosphate [RHEA:21540]
Step 4 of 5: indole-3-glycerol-phosphate synthase (EC 4.1.1.48). Genes: trpC (D778_00252, M7MF90)
  1-(2-carboxyphenylamino)-1-deoxy-D-ribulose 5-phosphate + H(+) = (1S,2R)-1-C-(indol-3-yl)glycerol 3-phosphate + CO2 + H2O [RHEA:23476]
Step 5 of 5: tryptophan synthase (EC 4.2.1.20). Genes: trpA (D778_00255, M7MJ59), trpB (D778_00254, M7MZH0)
  (1S,2R)-1-C-(indol-3-yl)glycerol 3-phosphate + L-serine = D-glyceraldehyde 3-phosphate + L-tryptophan + H2O [RHEA:10532]

Pathway: L-tryptophan biosynthesis (amino-acid biosynthesis) in Xanthomarina gelatinilytica.
